Amino acids and related molecules in Alkalispirochaeta odontotermitis JC202
Subsystem of EMBL GEMs Alkalispirochaeta odontotermitis JC202, a genome-scale metabolic model of Alkalispirochaeta odontotermitis JC202. It holds 12 reactions and 6 genes.
The model file names no subsystems; reactions are grouped by the subsystem or pathway that their identifiers have in BiGG, VMH, KEGG or MetaCyc, so a group may be only a fragment of its pathway.

1. Acetylornithine deacetylase (ACODA_1), EC 3.5.1.14, 3.5.1.16
   N2-Acetyl-L-ornithine + H2O → Acetate + L Ornithine  (cytosol)

2. N6 acetyl LL 2 6 diaminoheptanedioate amidohydrolase (ADPDA)
   H2O + N6 Acetyl LL 2 6 diaminopimelate ⇌ LL-2,6-Diaminoheptanedioate + Acetate  (cytosol)

3. Ornithine carbamoyltransferase (OCBT_1), EC 2.1.3.3
   Carbamoyl phosphate + L Ornithine ⇌ L-Citrulline + H+ + Phosphate  (cytosol)
   Genes: WP_037564250.1

4. Tetrahydrodipicolinate acetyltransferase (APATi), EC 2.3.1.-, 2.3.1.89
   Acetyl-CoA + H2O + 2,3,4,5-Tetrahydrodipicolinate → Coenzyme A + N Acetyl L 2 amino 6 oxopimelate  (cytosol)

5. Acetyl L L diaminopimelate aminotransferase (APTA1i)
   L-Glutamate + N Acetyl L 2 amino 6 oxopimelate → 2-Oxoglutarate + N6 Acetyl LL 2 6 diaminopimelate  (cytosol)
   Genes: WP_052080268.1

6. Dihydroxy acid dehydratase  2 3 dihydroxy 3 methylpentanoate (DHAD3)
   (R)-2,3-Dihydroxy-3-methylpentanoate → H2O + R 2 Oxo 3 methylpentanoate  (cytosol)
   Genes: WP_037564040.1

7. Isoleucine dehydrogenase (ILEDHr), EC 1.4.1.20, 1.4.1.9
   H2O + L-Isoleucine + Nicotinamide adenine dinucleotide ⇌ H+ + Nicotinamide adenine dinucleotide - reduced + Ammonium + R 2 Oxo 3 methylpentanoate  (cytosol)

8. Imidazole glycerol 3 phosphate synthase (IG3PS_1), EC 2.4.2.-, 4.1.3.-, 4.3.2.
   L-Glutamine + 5-[(5-phospho-1-deoxyribulos-1-ylamino)methylideneamino]-1-(5-phosphoribosyl)imidazole-4-carboxamide → 5-Amino-1-(5-Phospho-D-ribosyl)imidazole-4-carboxamide + D-erythro-1-(Imidazol-4-yl)glycerol 3-phosphate + L-Glutamate + 2 H+  (cytosol)
   Genes: WP_081949760.1

9. Imidazoleglycerol phosphate dehydratase (IGPDH_1), EC 4.2.1.19
   D-erythro-1-(Imidazol-4-yl)glycerol 3-phosphate + H+ → H2O + 3-(Imidazol-4-yl)-2-oxopropyl phosphate  (cytosol)
   Genes: WP_037562702.1

10. Histidinol phosphate transaminase (HSTPTr), EC 2.6.1.9
   L-Glutamate + 3-(Imidazol-4-yl)-2-oxopropyl phosphate → 2-Oxoglutarate + H+ + L-Histidinol phosphate  (cytosol)
   Genes: WP_037565205.1

11. Methylmalonate semialdehyde dehydrogenase  acylating (MMSDHir)
   Coenzyme A + Nicotinamide adenine dinucleotide + S Methylmalonate semialdehyde → CO2 + Nicotinamide adenine dinucleotide - reduced + Propanoyl-CoA  (cytosol)

12. 5 deoxyribos 5 ylhomocysteinase (RHCYS), EC 4.4.1.21
   H2O + S-Ribosyl-L-homocysteine → L-Homocysteine + D-Ribose  (cytosol)

Genes: WP_052080268.1, WP_037564040.1, WP_037565205.1, WP_081949760.1, WP_037562702.1, WP_037564250.1